A KEGG organism pathway
Organism: Chryseobacterium shandongense (Prokaryotes > Bacteria > Bacteroidota > Chryseobacterium)
The steps and any description are KEGG's general ones. This genome's genes are matched to them by orthology.

[Reactions]
- Ammonia => L-Glutamine. ATP + L-Glutamate + Ammonia <=> ADP + Orthophosphate + L-Glutamine (R00253, EC 6.3.1.2). Catalysed by glutamine synthetase: EG350_19110.
- L-Glutamate <=> Ammonia. L-Glutamate + NADP+ + H2O <=> 2-Oxoglutarate + Ammonia + NADPH + H+ (R00248, EC 1.4.1.4). Catalysed by glutamate dehydrogenase (NADP+): EG350_00765.
- CO2 => HCO3-. HCO3- + H+ <=> CO2 + H2O (R10092, EC 4.2.1.1). Catalysed by carbonic anhydrase: EG350_18635, EG350_18650.

The pathway described above: Nitrogen metabolism - Chryseobacterium shandongense
KEGG pathway csha00910
Class: Metabolism > Energy metabolism
